Integration of energy metabolism

Organism: Saccharomyces cerevisiae
Source: Reactome R-SCE-163685; GO: regulation of generation of precursor metabolites and energy (GO:0043467)

Inferred computationally, by protein orthology, from the curated human pathway; names of forms and residue numbers follow that pathway's proteins.

References, PMID: 15509864, 12626323, 12684532, 12721358

Part of: Metabolism
Contains the pathways:
- AMPK inhibits chREBP transcriptional activation activity
- Regulation of insulin secretion
- Insulin effects increased synthesis of Xylulose-5-Phosphate
- Glucagon signaling in metabolic regulation

Members (sub-pathways included) (20): BCY1, CRP1, FAA1, FAA3, FAA4, GAL83, LTE1, MDG1, PKC1, RSR1, SIP1, SIP2, SNF1, SNF4, TAL1, TPK1, TPK2, TPK3, VPS73, YBR241C